Organism: Mus musculus
Source: Rat Genome Database disease ontology annotations
Evidence codes: ISO sequence orthology

Genes annotated directly (1):
- C8a: ISO from OMIM; ISO from ClinVar PMID:16199547

Disease: type I complement component 8 deficiency
A complement deficiency that is characterized by deficiency of the alpha subunit of complement protein 8, which causes increased susceptibility to recurrent bacterial infections, especially to Neisseria meningitidis, and has material basis in autosomal recessive inheritance of mutation in the C8A gene, which produces the alpha subunit of complement component 8 important in forming membrane attack complexes.
Identifier: DOID:0060301
Synonyms: C8AG DEFICIENCY; C8 ALPHA-GAMMA DEFICIENCY; C8A-RELATED CONDITION; C8D1; C8 deficiency type I
Parent terms: is a hypersensitivity reaction type III disease; is a complement deficiency
